Visual phototransduction

Organism: Sus scrofa
Source: Reactome R-SSC-2187338; GO: phototransduction, visible light (GO:0007603)

Inferred computationally, by protein orthology, from the curated human pathway; names of forms and residue numbers follow that pathway's proteins.

Parent pathway: Sensory Perception
Contains the pathways:
- Retinoid metabolism and transport (followed by: The canonical retinoid cycle in rods (twilight vision))
- The canonical retinoid cycle in rods (twilight vision)
- The retinoid cycle in cones (daylight vision)
- The phototransduction cascade

References, PMID: 16011460, 20188572, 21111842, 15384919, 11340090, 16688755, 20430952, 22074928, 22658984, 8382952, 22074927, 21350678

Genes (sub-pathways included) (79): A0A287B476, ABCA4, AGRN, AKR1C1, AKR1C2, AKR1C3, APOA1, APOA2, APOA4, APOB, APOC2, APOC3, APOE, APOM, AWAT2, BCO1, BCO2, CLPS, CNGA1, CNGB1, CYP4V2, DHRS3, DHRS9, GNAT1, GNB5, GPC1, GPC2, GPC3, GPC4, GPC5, GPC6, GPIHBP1, GRK1, GRK4, GRK7, GUCA1A, GUCA1B, GUCY2D, HSD17B6, LOC100626199, LPL, LRAT, LRP10, LRP12, LRP8, METAP1, METAP2, NMT1, NMT2, OPN1LW, OPN1SW, PDE6A, PDE6B, PDE6G, PLB1, PNLIP, PPEF1, RBP1, RBP2, RBP3, RBP4, RCVRN, RDH10, RDH11, RDH12, RDH5, RGS9, RGS9BP, RHO, RLBP1, RPE65, SAG, SDC1, SDC2, SDC3, SDC4, SDR9C7, STRA6, TTR